7,8-dihydroneopterin triphosphate biosynthesis in Pseudobacillus wudalianchiensis

Class: Cofactor biosynthesis. Proteins placed by automatic annotation (unreviewed entries).

Sub-pathway: 7,8-dihydroneopterin triphosphate from GTP
Step 1 of 1: GTP cyclohydrolase I (EC 3.5.4.16). Genes: folE (A8F95_03390, A0A1B9B9I4)
  GTP + H2O = 7,8-dihydroneopterin 3'-triphosphate + formate + H(+) [RHEA:17473]
